Organism: Sphingomonas abaci. Proteins placed by automatic annotation (unreviewed entries).

Sub-pathway: L-glutamate and succinate from L-arginine
Step 2 of 5: N-succinylarginine dihydrolase (EC 3.5.3.23). Genes: astB (GGQ96_002774, A0A7W7EYW8)
  N(2)-succinyl-L-arginine + 2 H2O + 2 H(+) = N(2)-succinyl-L-ornithine + 2 NH4(+) + CO2 [RHEA:19533]

Pathway: L-arginine degradation via AST pathway (amino-acid degradation) in Sphingomonas abaci.
